Exchange and demand reactions in Corynebacterium freneyi DNF00450
Subsystem of EMBL GEMs Corynebacterium freneyi DNF00450, a genome-scale metabolic model of Corynebacterium freneyi DNF00450. It holds 121 reactions.

Boundary reactions, extracellular space, both ways: D-Glucose; H2O; Meso-2,6-Diaminoheptanedioate; H+; L-Leucine; 3-Methylbutanoic acid; L-alanine-D-glutamate-meso-2,6-diaminoheptanedioate; 4-Aminobenzoate; L-Alanine; Chloride; L-alanine-D-glutamate-meso-2,6-diaminoheptanedioate-D-alanine; L-Arabinose; L Arabinitol; 4-Aminobutanoate; Acetoacetate; Acetaldehyde; N-Acetyl-D-glucosamine; Acetate; Choline; Phosphate; Acetyl-cystine-bimane; Adenosine; Ammonium; D-Alanyl-D-alanine; L-Asparagine; D-Alanine; L-Glutamine; Glycine; L-Threonine; Maltose; Amylose (n=300 repeat units, alpha-1,4-glc); N-Acetyl-D-glucosamine(anhydrous)N-Acetylmuramic acid; Fe3+; L-Lysine; L-Aspartate; Potassium; L-Proline; Beta-Alanine; Bimane; Benzoate; Calcium; Magnesium; Mn2+; Co2+; Zinc; CO2; Cu2+; O2; L-Cystathionine; L-Glutamate; Cytidine; Diacetyl; Decanoate (n-C10:0); Dodecanoate (n-C12:0); D-Lactate; D-Serine; Hexadecanoate (n-C16:0); Octadecanoate (n-C18:0); Octadecenoate (n-C18:1); Ethanolamine; Ethanol; Fe2+; Enterochelin; Fe-enterobactin; Folate; D-Fructose; D-Galactose; Reduced glutathione; D-Gluconate; D-Glucarate; D-Glucuronate; Glycerol 3-phosphate; Glycine betaine; Glycogen (n=1500 repeat units) (glc alpha 1,4/6 glc); Oxidized glutathione; Hydrogen peroxide; Guanine; Carbonic acid; Hydrogen sulfide; Protoheme; 4-Hydroxyphenylacetate; Hypoxanthine; Taurine; Indole 3 acetaldehyde; L-Isoleucine; Myo-Inositol; Maltoheptaose; D-Mannose 1-phosphate; D-Mannose 6-phosphate; Two linked disacharide pentapeptide murein units (uncrosslinked, middle of chain); Two disacharide linked murein units, pentapeptide crosslinked tetrapeptide (A2pm->D-ala) (middle of chain); Two disacharide linked murein units, pentapeptide corsslinked tripeptide (A2pm->A2pm) (middle of chain); Three linked disacharide pentapeptide murein units (uncrosslinked, middle of chain); Three disacharide linked murein units (pentapeptide crosslinked tetrapeptide (A2pm->D-ala) tetrapeptide corsslinked tetrapeptide (A2pm->D-ala)) (middle of chain); L-Methionine; Undecaprenyl-diphospho-N-acetylmuramoyl-(N-acetylglucosamine)-L-ala-D-glu-meso-2,6-diaminopimeloyl-D-ala-D-ala; Undecaprenyl diphosphate; Methanesulfonate; Nitrite; Nitric oxide; Uridine; Undecaprenyl diphosphate galactose-rhamnose-mannose-abequose-acetyl; Octanoate (n-C8:0); (R)-Pantothenate; Propionate (n-C3:0); Putrescine; Sulfate; Urate; L-Valine; Spermidine; D-Ribose; Salmochelin-S4-Fe-III; Salmochelin-S4; Shikimate; Sulfur; Trehalose; Uracil; Xanthine; D-Xylose.
Boundary reactions, cytosol, leaves the system: 4-Hydroxy-benzyl alcohol; Siroheme.